Menaquinone biosynthesis in Mucilaginibacter gossypiicola

Class: Quinol/quinone metabolism. Proteins placed by automatic annotation (unreviewed entries).

Sub-pathway: menaquinol from 1,4-dihydroxy-2-naphthoate
Step 2 of 2: demethylmenaquinone methyltransferase (EC 2.1.1.163). Genes: menG (SAMN05192574_12040, A0A1H8UR46)
  a 2-demethylmenaquinol + S-adenosyl-L-methionine = a menaquinol + S-adenosyl-L-homocysteine + H(+) [RHEA:42640]

Not placed at a step:
Member: futalosine hydrolase (EC 3.2.2.26). Genes: mqnB (SAMN05192574_10948, A0A1H8QKZ3)
  futalosine + H2O = dehypoxanthine futalosine + hypoxanthine [RHEA:25904]
Member: aminodeoxyfutalosine synthase (EC 2.5.1.120). Genes: mqnE (SAMN05192574_101427, A0A1H8A9S7)
  3-[(1-carboxyvinyl)-oxy]benzoate + S-adenosyl-L-methionine + H2O = 6-amino-6-deoxyfutalosine + hydrogencarbonate + L-methionine + H(+) [RHEA:33075]
Member: 5,8-dihydroxy-2-naphthoate synthase (EC 4.1.99.29). Genes: mqnD (SAMN05192574_10950, A0A1H8QLT2)
  cyclic dehypoxanthinylfutalosinate = 1,4-dihydroxy-6-naphthoate + dihydroxyacetone [RHEA:33087]
Member: chorismate dehydratase (EC 4.2.1.151). Genes: mqnA (SAMN05192574_101429, A0A1H8A9D9)
  chorismate = 3-[(1-carboxyvinyl)-oxy]benzoate + H2O [RHEA:40051]
